MapMan bin: Lipid metabolism > lipid degradation > sphingolipid degradation
Species: Ceratophyllum demersum
Database: MapMan bin assignment (PLAZA 5.0)
Identifier: 5.7.5
Parent bin: Lipid metabolism > lipid degradation
Child terms with annotated genes: Lipid metabolism > lipid degradation > sphingolipid degradation > glucosylceramidase (GCD) (2); Lipid metabolism > lipid degradation > sphingolipid degradation > ceramidase activities (5); Lipid metabolism > lipid degradation > sphingolipid degradation > sphingosine kinase (1); Lipid metabolism > lipid degradation > sphingolipid degradation > sphingosine-1-phosphate lyase (1)

Lipid metabolism > lipid degradation > sphingolipid degradation > glucosylceramidase (GCD) (2):
- CDE02G0890
- CDE08G1009

Lipid metabolism > lipid degradation > sphingolipid degradation > ceramidase activities (5):
- CDE05G3578
- CDE09G0640
- CDE02G4622
- CDE09G1280
- CDE02G1153

Lipid metabolism > lipid degradation > sphingolipid degradation > sphingosine kinase (1):
- CDE05G0007

Lipid metabolism > lipid degradation > sphingolipid degradation > sphingosine-1-phosphate lyase (1):
CDE05G3552
